Cell cycle organisation > cell cycle control > regulation > MuvB/DREAM regulatory complexes
Oryza alta, MapMan bin assignment (PLAZA 5.0)

Identifier: 13.1.2.1
Parent bin: Cell cycle organisation > cell cycle control > regulation
Child terms with annotated genes: Cell cycle organisation > cell cycle control > regulation > MuvB/DREAM regulatory complexes > component ALY (4); Cell cycle organisation > cell cycle control > regulation > MuvB/DREAM regulatory complexes > component LIN52-like (4); Cell cycle organisation > cell cycle control > regulation > MuvB/DREAM regulatory complexes > component TCX5/6 (6); Cell cycle organisation > cell cycle control > regulation > MuvB/DREAM regulatory complexes > E2F-DP dimer (14)

Cell cycle organisation > cell cycle control > regulation > MuvB/DREAM regulatory complexes > component ALY (4):
GWHGAZTO025670, GWHGAZTO040810, GWHGAZTO053654, GWHGAZTO075621

Cell cycle organisation > cell cycle control > regulation > MuvB/DREAM regulatory complexes > component LIN52-like (4):
GWHGAZTO027883, GWHGAZTO052600, GWHGAZTO077780, GWHGAZTO099014

Cell cycle organisation > cell cycle control > regulation > MuvB/DREAM regulatory complexes > component TCX5/6 (6):
- GWHGAZTO005185
- GWHGAZTO038934
- GWHGAZTO048244
- GWHGAZTO057522
- GWHGAZTO087620
- GWHGAZTO094819

Cell cycle organisation > cell cycle control > regulation > MuvB/DREAM regulatory complexes > E2F-DP dimer (14):
GWHGAZTO000530, GWHGAZTO004389, GWHGAZTO008723, GWHGAZTO013784, GWHGAZTO018887, GWHGAZTO022165, GWHGAZTO027804, GWHGAZTO029485, GWHGAZTO056727, GWHGAZTO061072, GWHGAZTO065702, GWHGAZTO070496, GWHGAZTO077679, GWHGAZTO079185
